1891186.3 (emmamglass/ProbioticsAndWomensHealth): Arginine and proline metabolism
Organism: Vibrio aphrogenes
36 reactions and 45 genes.
The model file names no subsystems; reactions are grouped by the subsystem or pathway that their identifiers have in BiGG, VMH, KEGG or MetaCyc, so a group may be only a fragment of its pathway.
Identifiers like adi:B5T_00050 are KEGG genes, often of other species, which seem to stand in for this genome's matching genes.

1. 4-Guanidinobutanamide amidohydrolase (rxn38142_c), EC 3.5.1.4
   4-Guanidinobutanamide + H2O → 4-Guanidinobutanoate + NH3  (cytosol)
   Genes: adi:B5T_00050 or vei:Veis_0353 or lagg:B0E33_10030

2. ARGDC (rxn35371_c), EC 4.1.1.19
   L-Arginine + H+ ⇌ Agmatine + CO2  (cytosol)
   Genes: vcc:FAZ90_06395

3. Agmatinase (rxn33452_c), EC 3.5.3.11
   H2O + Agmatine → Urea + Putrescine  (cytosol)
   Genes: vcc:FAZ90_06400

4. Carboxyspermidine:Nadp+ Oxidoreductase (rxn15947_c), EC 1.5.1.-, 1.5.1.43
   Putrescine + NADPH + H+ + L-Aspartate4-semialdehyde ⇌ (2S)-2-amino-5-[(3-aminopropyl)amino]pentanoate + H2O + NADP  (cytosol)
   Genes: vqi:CCZ37_05955

5. carboxyspermidine carboxy-lyase (spermidine-forming) (rxn15949_c), EC 4.1.1.-, 4.1.1.96
   H+ + (2S)-2-amino-5-[(3-aminopropyl)amino]pentanoate → Spermidine + CO2  (cytosol)
   Genes: vhr:AL538_03270

6. Acetyl-Coa:Putrescine N-Acetyltransferase (rxn00855_c), EC 2.3.1.57
   Acetyl-CoA + Putrescine → N-Acetylputrescine + CoA + H+  (cytosol)
   Genes: bjs:MY9_2635 or vfu:vfu_B01251 or aaxa:NCTC10138_00830 or fnu:FN1057 or xbv:XBW1_2332

7. N4-Acetylaminobutanal:NAD+ oxidoreductase (rxn33696_c), EC 1.2.1.3
   N4-Acetylaminobutanal + H2O + NAD ⇌ 4-Acetamidobutanoate + NADH + 2 H+  (cytosol)
   Genes: bxe:Bxe_A0172

8. 4-Aminobutyraldehyde:NAD+ oxidoreductase (rxn33132_c), EC 1.2.1.3
   4-Aminobutanal + H2O + NADP ⇌ GABA + NADPH + 2 H+  (cytosol)
   Genes: bxe:Bxe_A0172

9. 1-pyrroline dehydrogenase (rxn30209_c), EC 1.2.1.-, 1.2.1.19, 1.2.1.3
   H2O + NAD + 4-Aminobutanal ⇌ NADH + 2 H+ + GABA  (cytosol)
   Genes: bxe:Bxe_A0172

10. L-erythro-4-Hydroxyglutamate:NAD+ oxidoreductase (rxn03424_c), EC 1.5.1.12, 1.5.99.8
   4-Hydroxy-L-glutamate + NADH + 2 H+ ⇌ L-4-Hydroxyglutamatesemialdehyde + H2O + NAD  (cytosol)
   Genes: fad:CDH04_05895 or vcy:IX92_23785

11. Carboxynorspermidine:Nadp+ Oxidoreductase (rxn15948_c), EC 1.5.1.-, 1.5.1.43
   1,3-Propanediamine + NADPH + H+ + L-Aspartate4-semialdehyde ⇌ (2S)-2-amino-4-[(3-aminopropyl)amino]butanoate + H2O + NADP  (cytosol)
   Genes: vqi:CCZ37_05955

12. carboxynorspermidine carboxy-lyase (norspermidine-forming) (rxn15950_c), EC 4.1.1.-, 4.1.1.96
   H+ + (2S)-2-amino-4-[(3-aminopropyl)amino]butanoate → Bis(3-aminopropyl)amine + CO2  (cytosol)
   Genes: vhr:AL538_03270

13. Succinyl-Coa:L-Arginine N2-Succinyltransferase (rxn33032_c), EC 2.3.1.109
   L-Arginine + Succinyl-CoA → N2-Succinyl-L-arginine + CoA + H+  (cytosol)
   Genes: vfu:vfu_B00709

14. N2-Succinyl-L-Arginine Iminohydrolase (Decarboxylating) (rxn33730_c), EC 2.6.1.69, 3.5.3.23
   2 H2O + 2 H+ + N2-Succinyl-L-arginine → N2-Succinyl-L-ornithine + CO2 + 2 NH3  (cytosol)
   Genes: vga:BSQ33_16440

15. ARGININE-DEIMINASE-RXN (rxn33448_c), EC 3.5.3.6
   H2O + L-Arginine → NH3 + Citrulline  (cytosol)
   Genes: vsh:BSZ05_18615

16. N-acetyl-L-citrulline amidohydrolase (rxn28377_c), EC 3.5.1.16
   N-Acetyl-L-citrulline + H2O ⇌ Acetate + Citrulline  (cytosol)
   Genes: vni:VIBNI_A3595

17. 2-N-acetyl-L-ornithine amidohydrolase (rxn30596_c), EC 3.5.1.14, 3.5.1.16
   H2O + N-Acetylornithine ⇌ Acetate + Ornithine  (cytosol)
   Genes: vni:VIBNI_A3595

18. Carbamoyl-phosphate:L-ornithine carbamoyltransferase (rxn28051_c), EC 2.1.3.3
   Ornithine + Carbamoylphosphate → Citrulline + Phosphate + H+  (cytosol)
   Genes: vfl:AL536_07690 or saly:E8E00_01660

19. L-Ornithine Ammonia-Lyase (Cyclizing; L-Proline-Forming) (rxn00471_c), EC 4.3.1.12
   Ornithine → L-Proline + NH3  (cytosol)
   Genes: lib:E4T55_13080

20. 1-pyrroline-5-carboxylate reductase (rxn38909_c), EC 1.5.1.2
   NADP + L-Proline ⇌ NADPH + 2 H+ + 1-Pyrroline-5-carboxylate  (cytosol)
   Genes: fpla:A4U99_07255 or vfm:VFMJ11_0429 or aka:TKWG_11425

21. 1-pyrroline-5-carboxylate reductase (rxn38910_c), EC 1.5.1.2
   NAD + L-Proline ⇌ NADH + 2 H+ + 1-Pyrroline-5-carboxylate  (cytosol)
   Genes: fpla:A4U99_07255 or vfm:VFMJ11_0429 or aka:TKWG_11425

22. Ornithine Decarboxylase (rxn31977_c), EC 4.1.1.17
   Ornithine + H+ → CO2 + Putrescine  (cytosol)
   Genes: amd:AMED_5536 or nsh:GXM_10276

23. 2-N-acetyl-L-ornithine:2-oxoglutarate 5-aminotransferase (rxn30089_c), EC 2.6.1.11
   N-Acetylornithine + 2-Oxoglutarate ⇌ 2-Acetamido-5-oxopentanoate + L-Glutamate  (cytosol)
   Genes: vsh:BSZ05_04795

24. ATP-L-glutamate 5-phosphotransferase (rxn38123_c), EC 2.7.2.11
   L-Glutamate + ATP ⇌ L-Glutamyl 5-phosphate + ADP  (cytosol)
   Genes: vta:A2389

25. Glutamate-5-Semialdehyde Dehydrogenase, Glyoxysome (rxn34567_c), EC 1.2.1.41
   NADPH + H+ + L-Glutamyl 5-phosphate → NADP + Phosphate + L-Glutamate5-semialdehyde  (cytosol)
   Genes: vsc:VSVS12_00851

26. L-Glutamate 5-semialdehyde:NAD+ oxidoreductase (rxn33820_c), EC 1.2.1.88, 1.5.1.12
   L-Glutamate5-semialdehyde + H2O + NAD ⇌ NADH + L-Glutamate + 2 H+  (cytosol)
   Genes: fad:CDH04_05895 or vcy:IX92_23785

27. N-Succinyl-L-Glutamate Amidohydrolase (rxn32708_c), EC 3.5.1.96
   N-Succinyl-L-glutamate + H2O ⇌ L-Glutamate + Succinate  (cytosol)
   Genes: vch:VC1242 or vfl:AL536_06430

28. Amino-Acid N-Acetyltransferase (rxn33610_c), EC 2.3.1.1
   Acetyl-CoA + L-Glutamate → N-Acetyl-L-glutamate + CoA + H+  (cytosol)
   Genes: rbn:RBXJA2T_00809 or vqi:CCZ37_10155 or bfa:Bfae_13050 or vsh:BSZ05_04890 or aqs:DKK66_18340

29. ACETYLGLUTKIN-RXN (rxn30332_c), EC 2.7.2.8
   ATP + N-Acetyl-L-glutamate ⇌ ADP + n-acetylglutamyl-phosphate  (cytosol)
   Genes: vfi:VF_2305

30. N-Acetyl-G-Glutamyl-Phosphate Reductase, Irreversible, Mitochondrial (rxn30339_c), EC 1.2.1.38
   n-acetylglutamyl-phosphate + NADPH + H+ ⇌ NADP + Phosphate + 2-Acetamido-5-oxopentanoate  (cytosol)
   Genes: vsp:VS_2888

31. L-erythro-4-Hydroxyglutamate:2-oxoglutarate aminotransferase (rxn32253_c), EC 2.6.1.1, 2.6.1.23
   (2S,4R)-2-amino-4-hydroxypentanedioate + 2-Oxoglutarate ⇌ (2R)-2-hydroxy-4-oxopentanedioate + L-Glutamate  (cytosol)
   Genes: vta:B1736

32. HPROa (rxn30397_c), EC 1.5.1.2
   trans-4-Hydroxy-L-proline + NAD ⇌ 3-Hydroxy-L-1-pyrroline-5-carboxylate + NADH + 2 H+  (cytosol)
   Genes: fpla:A4U99_07255 or vfm:VFMJ11_0429 or aka:TKWG_11425

33. L-hydroxyproline dehydrogenase (NADP) (rxn30398_c), EC 1.5.1.2
   NADP + trans-4-Hydroxy-L-proline ⇌ NADPH + 2 H+ + 3-Hydroxy-L-1-pyrroline-5-carboxylate  (cytosol)
   Genes: fpla:A4U99_07255 or vfm:VFMJ11_0429 or aka:TKWG_11425

34. N-Succinyl-L-Glutamate 5-Semialdehyde:Nad+ Oxidoreductase (rxn32844_c), EC 1.2.1.-, 1.2.1.71
   N-Succinyl-L-glutamate 5-semialdehyde + H2O + NAD ⇌ NADH + 2 H+ + N-Succinyl-L-glutamate  (cytosol)
   Genes: smaf:D781_2661

35. Urea-1-carboxylate amidohydrolase (rxn00002_c), EC 3.5.1.54
   Allophanate + H2O + 3 H+ → 2 CO2 + 2 NH3  (cytosol)
   Genes: ndp:E2C04_14660 or rsp:RSP_3449 or acb:A1S_1269

36. Creatinine iminohydrolase (rxn02090_c), EC 3.5.4.1, 3.5.4.21
   Creatinine + H2O + H+ ⇌ N-Methylhydantoin + NH3  (cytosol)
   Genes: spl:Spea_2187